Tetrahydrofolate interconversion in Agromyces hippuratus

Class: One-carbon metabolism. Proteins placed by automatic annotation (unreviewed entries).

Member: glycine hydroxymethyltransferase (EC 2.1.2.1). Genes: glyA (BJY17_001560, A0A852WY21)
  (6R)-5,10-methylene-5,6,7,8-tetrahydrofolate + glycine + H2O = (6S)-5,6,7,8-tetrahydrofolate + L-serine [RHEA:15481]
Member: methylenetetrahydrofolate reductase (NADH) (EC 1.5.1.54); methylenetetrahydrofolate reductase [NAD(P)H] (EC 1.5.1.20). Genes: BJY17_000313 (A0A852WNM7)
  (6S)-5-methyl-5,6,7,8-tetrahydrofolate + NAD(+) = (6R)-5,10-methylene-5,6,7,8-tetrahydrofolate + NADH + H(+) [RHEA:19821]
Member: methylenetetrahydrofolate dehydrogenase (NADP(+)) (EC 1.5.1.5); methenyltetrahydrofolate cyclohydrolase (EC 3.5.4.9). Genes: folD (BJY17_001559, A0A852WRI6)
  (6R)-5,10-methylene-5,6,7,8-tetrahydrofolate + NADP(+) = (6R)-5,10-methenyltetrahydrofolate + NADPH [RHEA:22812]
  (6R)-5,10-methenyltetrahydrofolate + H2O = (6R)-10-formyltetrahydrofolate + H(+) [RHEA:23700]
